MapMan bin: Protein biosynthesis > organelle machinery > plastidial ribosome > large ribosomal subunit proteome > component psRPL4
Species: Carpinus fangiana
Database: MapMan bin assignment (PLAZA 5.0)
Identifier: 17.7.2.1.4
Parent bin: Protein biosynthesis > organelle machinery > plastidial ribosome > large ribosomal subunit proteome

Genes assigned to this bin (1):
- Cfa011659
